Purine nucleoside salvage in Capsaspora owczarzaki ATCC 30864

Class: Purine metabolism. Proteins placed by automatic annotation (unreviewed entries).

Other members. Genes: CAOG_006649 (A0A0D2VXD4)
